Organism: Trueperella pyogenes TP6375, genome GCF_000612055.1 (Actinomycetota); 2 of 2 orthologous groups of one pathway present.

- AdhE, Succinate-semialdehyde dehydrogenase (COG1012; EC 1.2.1.16): CQ11_RS05595 (WP_025296388.1, 1158 aa), CQ11_RS06810 (WP_025296573.1, 498 aa)
- PutA, Proline dehydrogenase (COG0506; EC 1.5.5.2): CQ11_RS05595 (WP_025296388.1, 1158 aa)

Pathway or system: Proline degradation.
